Tricarboxylic acid cycle in Polymorphospora rubra

Class: Carbohydrate metabolism. Proteins placed by automatic annotation (unreviewed entries).

Sub-pathway: (S)-malate from fumarate
Step 1 of 1: fumarate hydratase (EC 4.2.1.2). Genes: fumC (Prubr_30430, A0A810MY54)
  (S)-malate = fumarate + H2O [RHEA:12460]

Sub-pathway: isocitrate from oxaloacetate
Step 1 of 2: citrate synthase (unknown stereospecificity) (EC 2.3.3.16); citrate (Si)-synthase (EC 2.3.3.1). Genes: gltA (Prubr_69330, A0A810N8H3)
  oxaloacetate + acetyl-CoA + H2O = citrate + CoA + H(+) [RHEA:16845]
Step 2 of 2: aconitate hydratase (EC 4.2.1.3). Genes: Prubr_02000 (A0A810MT21)
  citrate = D-threo-isocitrate [RHEA:10336]

Sub-pathway: succinyl-CoA from 2-oxoglutarate (dehydrogenase route)
Step 1 of 1: dihydrolipoyllysine-residue succinyltransferase (EC 2.3.1.61); oxoglutarate dehydrogenase (succinyl-transferring) (EC 1.2.4.2). Genes: kgd (Prubr_35800, A0A810N2X8)
  N(6)-[(R)-dihydrolipoyl]-L-lysyl-[protein] + succinyl-CoA = N(6)-[(R)-S(8)-succinyldihydrolipoyl]-L-lysyl-[protein] + CoA [RHEA:15213]
  N(6)-[(R)-lipoyl]-L-lysyl-[protein] + 2-oxoglutarate + H(+) = N(6)-[(R)-S(8)-succinyldihydrolipoyl]-L-lysyl-[protein] + CO2 [RHEA:12188]

Sub-pathway: succinate from succinyl-CoA (ligase route)
Step 1 of 1: succinate--CoA ligase (ADP-forming) (EC 6.2.1.5); succinate--CoA ligase (GDP-forming) (EC 6.2.1.4). Genes: sucC1 (Prubr_14850, A0A810MV72), sucD (Prubr_14840, A0A810MXY2)
  succinate + ATP + CoA = succinyl-CoA + ADP + phosphate [RHEA:17661]
  GTP + succinate + CoA = succinyl-CoA + GDP + phosphate [RHEA:22120]

Not placed at a step:
Other members. Genes: Prubr_20230 (A0A810MVF6), Prubr_54700 (A0A810N8I3), Prubr_52840 (A0A810N9L4)
